One subsystem of Path2Models BMID000000140925, a genome-scale metabolic model of Desulfatibacillum alkenivorans (strain AK-01): 12 reactions and 27 genes.
The model assigns no subsystems; reactions are grouped by the KEGG pathway of their KEGG reaction, so a group may be only a fragment of its pathway. Arrows are two-way because the pipeline did not curate directions.

- H(+) + ATP + flavin mononucleotide <=> diphosphate(3-) + FAD in the intracellular. ATP:FMN adenylyltransferase (EC 2.7.7.2), encoded by Dalk_0550 or MetaCyc_GHP2_556_MONOMER.
- 3 H2O + GTP <=> 2 H(+) + diphosphate(3-) + formate + 2,5-diamino-4-hydroxy-6-(5-phosphonatoribosylamino)pyrimidine(3-) in the intracellular. GTP 7,8-8,9-dihydrolase (diphosphate-forming) (EC 3.5.4.25), encoded by Dalk_3314 or MetaCyc_GHP2_3349_MONOMER.
- H(+) + H2O + 2,5-diamino-4-hydroxy-6-(5-phosphonatoribosylamino)pyrimidine(3-) <=> NH4(+) + 5-amino-6-(5-phospho-D-ribosylamino)uracil in the intracellular. 2,5-Diamino-6-hydroxy-4-(5-phosphoribosylamino)-pyrimidine 2-aminohydrolase (EC 3.5.4.26), encoded by Dalk_3312 or MetaCyc_GHP2_3347_MONOMER.
- H(+) + 5-amino-6-(5-phospho-D-ribosylamino)uracil + NADPH <=> 5-amino-6-(5-phospho-D-ribitylamino)uracil + NADP(+) in the intracellular. 5-amino-6-(5-phosphoribitylamino)uracil:NADP+ 1'-oxidoreductase (EC 1.1.1.193), encoded by Dalk_3312 or MetaCyc_GHP2_3347_MONOMER.
- 5-amino-6-(D-ribitylamino)uracil + phosphate <=> 5-amino-6-(5-phospho-D-ribitylamino)uracil + H2O in the intracellular. R07280 (EC 3.1.3.-), no gene assigned.
- 2 H(+) + flavin mononucleotide + NADPH <=> FMNH2 + NADP(+) in the intracellular. FMNH2:NADP+ oxidoreductase (EC 1.5.1.-, 1.5.1.29, 1.5.1.38, 1.5.1.39), encoded by MetaCyc_GHP2_101_MONOMER or MetaCyc_GHP2_541_MONOMER or MetaCyc_GHP2_694_MONOMER or MetaCyc_GHP2_1637_MONOMER or MetaCyc_GHP2_3492_MONOMER or MetaCyc_GHP2_3549_MONOMER.
- 2 H(+) + NADH(2-) + flavin mononucleotide <=> FMNH2 + NAD(+) in the intracellular. FMNH2:NAD+ oxidoreductase (EC 1.5.1.-, 1.5.1.29, 1.5.1.39, 1.5.1.41, 1.5.1.42), encoded by MetaCyc_GHP2_300_MONOMER or MetaCyc_GHP2_986_MONOMER or MetaCyc_GHP2_1079_MONOMER or MetaCyc_GHP2_1164_MONOMER or MetaCyc_GHP2_2546_MONOMER or MetaCyc_GHP2_2925_MONOMER or MetaCyc_GHP2_4767_MONOMER or MetaCyc_GHP2_4779_MONOMER or MetaCyc_GHP2_4910_MONOMER.
- H(+) + 1-deoxy-L-glycero-tetrulose 4-phosphate + formate <=> D-ribulose 5-phosphate(2-) in the intracellular. D-ribulose 5-phosphate formate-lyase (L-3,4-dihydroxybutan-2-one 4-phosphate-forming) (EC 4.1.99.12), encoded by Dalk_3314 or Dalk_3412 or MetaCyc_GHP2_3349_MONOMER or MetaCyc_GHP2_3449_MONOMER.
- H(+) + flavin mononucleotide + ADP <=> riboflavin + ATP in the intracellular. ATP:riboflavin 5'-phosphotransferase (EC 2.7.1.26), encoded by Dalk_0550 or MetaCyc_GHP2_556_MONOMER.
- H(+) + riboflavin + 5-amino-6-(D-ribitylamino)uracil <=> H(+) + 2 6,7-dimethyl-8-(1-D-ribityl)lumazine in the intracellular. 6,7-Dimethyl-8-(1-D-ribityl)lumazine:6,7-dimethyl-8-(1-D-ribityl)lumazine 2,3-butanediyltransferase (EC 2.5.1.9), encoded by Dalk_3313 or MetaCyc_GHP2_3348_MONOMER.
- H(+) + 6,7-dimethyl-8-(1-D-ribityl)lumazine + 2 H2O + phosphate <=> H(+) + 1-deoxy-L-glycero-tetrulose 4-phosphate + 5-amino-6-(D-ribitylamino)uracil in the intracellular. 5-amino-6-(D-ribitylamino)uracil butanedionetransferase (EC 2.5.1.78, 2.5.1.9), encoded by Dalk_3315 or MetaCyc_GHP2_3350_MONOMER.
- H(+) + CDP + flavin mononucleotide <=> riboflavin + CTP(3-) in the intracellular. CTP:riboflavin 5'-phosphotransferase (EC 2.7.1.161), encoded by Dalk_0550.

Genes: Dalk_3314, Dalk_3412, MetaCyc_GHP2_3349_MONOMER, MetaCyc_GHP2_3449_MONOMER, Dalk_0550, MetaCyc_GHP2_556_MONOMER, Dalk_3312, MetaCyc_GHP2_3347_MONOMER, Dalk_3315, MetaCyc_GHP2_3350_MONOMER, Dalk_3313, MetaCyc_GHP2_3348_MONOMER, MetaCyc_GHP2_300_MONOMER, MetaCyc_GHP2_986_MONOMER, MetaCyc_GHP2_1079_MONOMER, MetaCyc_GHP2_1164_MONOMER, MetaCyc_GHP2_2546_MONOMER, MetaCyc_GHP2_2925_MONOMER, MetaCyc_GHP2_4767_MONOMER, MetaCyc_GHP2_4779_MONOMER, MetaCyc_GHP2_4910_MONOMER, MetaCyc_GHP2_101_MONOMER, MetaCyc_GHP2_541_MONOMER, MetaCyc_GHP2_694_MONOMER, MetaCyc_GHP2_1637_MONOMER, MetaCyc_GHP2_3492_MONOMER, MetaCyc_GHP2_3549_MONOMER

Subsystem: Riboflavin metabolism